MapMan bin: Amino acid metabolism > degradation > methionine > methionine gamma-lyase
Species: Brachypodium distachyon
Database: MapMan bin assignment (PLAZA 5.0)
Identifier: 4.2.9.1
Parent bin: Amino acid metabolism > degradation > methionine

Genes assigned to this bin (1):
- LOC100831152 (methionine gamma-lyase)
